CCDC22: predicted functional interactions
Reactome functional interaction network. Organism: Homo sapiens.

- CCDC22 has a predicted functional interaction (classifier score) with CCDC93 (0.96), VPS35L (0.91).